Organism: Solanum tuberosum
Source: MapMan bin assignment (Mercator4 v7, UniTato)

Genes assigned to this bin (1):
- Soltu.DM.11G003060

MapMan bin: 20 > 5 > 2
Identifier: 20.5.2
Parent bin: Cytoskeleton organisation > plastid movement
